L-threonine biosynthesis in Fusobacterium ulcerans 12-1B

Class: Amino-acid biosynthesis. Proteins placed by automatic annotation (unreviewed entries).

Sub-pathway: L-threonine from L-aspartate
Step 1 of 5: aspartate kinase (EC 2.7.2.4). Genes: HMPREF0402_01177 (H1PRY4), HMPREF0402_01374 (H1PSI1)
  L-aspartate + ATP = 4-phospho-L-aspartate + ADP [RHEA:23776]
Step 2 of 5: aspartate-semialdehyde dehydrogenase (EC 1.2.1.11). Genes: asd (HMPREF0402_01176, H1PRY3), asd (HMPREF0402_01375, H1PSI2)
  L-aspartate 4-semialdehyde + phosphate + NADP(+) = 4-phospho-L-aspartate + NADPH + H(+) [RHEA:24284]
Step 3 of 5: homoserine dehydrogenase (EC 1.1.1.3). Genes: HMPREF0402_01373 (H1PSI0)
  L-homoserine + NADP(+) = L-aspartate 4-semialdehyde + NADPH + H(+) [RHEA:15761]
Step 4 of 5: homoserine kinase (EC 2.7.1.39). Genes: thrB (HMPREF0402_01371, H1PSH8)
  L-homoserine + ATP = O-phospho-L-homoserine + ADP + H(+) [RHEA:13985]
Step 5 of 5: threonine synthase (EC 4.2.3.1). Genes: HMPREF0402_01372 (H1PSH9)
  O-phospho-L-homoserine + H2O = L-threonine + phosphate [RHEA:10840]
